Pathway: Glycerolipid metabolism - Serpentinimonas maccroryi
KEGG pathway cbab00561
Organism: Serpentinimonas maccroryi (Prokaryotes > Bacteria > Betaproteobacteria > Serpentinimonas)
Derived from the reference map by orthology, which does not show that the pathway is active here.
Class: Metabolism > Lipid metabolism

Reactions:
  1-Acyl-sn-glycerol 3-phosphate => Phosphatidate. Phosphatidate + CoA <=> 1-Acyl-sn-glycerol 3-phosphate + Acyl-CoA (R02241, EC 2.3.1.51). Catalysed by 1-acyl-sn-glycerol-3-phosphate acyltransferase: SMCB_1792, SMCB_1565.
  Glycerol => sn-Glycerol 3-phosphate. ATP + Glycerol <=> ADP + sn-Glycerol 3-phosphate (R00847, EC 2.7.1.30). Catalysed by glycerol kinase: SMCB_0033.
  Acyl phosphate + sn-Glycerol 3-phosphate => 1-Acyl-sn-glycerol 3-phosphate. Acyl phosphate + sn-Glycerol 3-phosphate <=> 1-Acyl-sn-glycerol 3-phosphate + Orthophosphate (R12241, EC 2.3.1.275). Catalysed by acyl phosphate:glycerol-3-phosphate acyltransferase: SMCB_0513.
  1,2-Diacyl-sn-glycerol => Phosphatidate. ATP + 1,2-Diacyl-sn-glycerol <=> ADP + Phosphatidate (R02240, EC 2.7.1.107). Catalysed by diacylglycerol kinase (ATP): SMCB_1493.
  D-Glycerate => 2-Phospho-D-glycerate. D-Glycerate + ATP <=> 2-Phospho-D-glycerate + ADP (R08572, EC 2.7.1.165). Catalysed by glycerate 2-kinase: SMCB_0154.
  Acyl-[acyl-carrier protein] => Acyl phosphate. Acyl-[acyl-carrier protein] + Orthophosphate <=> Acyl phosphate + Acyl-carrier protein (R12240, EC 2.3.1.274). Catalysed by phosphate acyltransferase: SMCB_1690.
